Chorismate biosynthesis in Grifola frondosa

Class: Metabolic intermediate biosynthesis. Proteins placed by automatic annotation (unreviewed entries).

Sub-pathway: chorismate from D-erythrose 4-phosphate and phosphoenolpyruvate
Step 1 of 7: 3-deoxy-7-phosphoheptulonate synthase (EC 2.5.1.54). Genes: aro-8 (A0H81_09820, A0A1C7M1R7)
  D-erythrose 4-phosphate + phosphoenolpyruvate + H2O = 7-phospho-2-dehydro-3-deoxy-D-arabino-heptonate + phosphate [RHEA:14717]
Step 6 of 7: 3-phosphoshikimate 1-carboxyvinyltransferase (EC 2.5.1.19). Genes: A0H81_01705 (A0A1C7MRE0)
  3-phosphoshikimate + phosphoenolpyruvate = 5-O-(1-carboxyvinyl)-3-phosphoshikimate + phosphate [RHEA:21256]

Not placed at a step:
Other members. Genes: A0H81_00189 (A0A1C7MTC5)
